Organism: Massilia oculi. Proteins placed by automatic annotation (unreviewed entries).

Member: enoyl-[acyl-carrier-protein] reductase (NADH) (EC 1.3.1.9). Genes: DIR46_22195 (A0A2S2DNK2), DIR46_04145 (A0A2S2DQH3)
  a 2,3-saturated acyl-[ACP] + NAD(+) = a (2E)-enoyl-[ACP] + NADH + H(+) [RHEA:10240]
Member: beta-ketoacyl-[acyl-carrier-protein] synthase III (EC 2.3.1.180). Genes: fabH (DIR46_22605, A0A2S2DNP8)
  malonyl-[ACP] + acetyl-CoA + H(+) = 3-oxobutanoyl-[ACP] + CO2 + CoA [RHEA:12080]
Member: 3-oxoacyl-[acyl-carrier-protein] reductase (EC 1.1.1.100). Genes: fabG (DIR46_22615, A0A2S2DNJ1)
  a (3R)-hydroxyacyl-[ACP] + NADP(+) = a 3-oxoacyl-[ACP] + NADPH + H(+) [RHEA:17397]
Member: beta-ketoacyl-[acyl-carrier-protein] synthase I (EC 2.3.1.41); beta-ketoacyl-[acyl-carrier-protein] synthase II (EC 2.3.1.179). Genes: fabF (DIR46_22625, A0A2S2DNK9)
  a fatty acyl-[ACP] + malonyl-[ACP] + H(+) = a 3-oxoacyl-[ACP] + holo-[ACP] + CO2 [RHEA:22836]
  (9Z)-hexadecenoyl-[ACP] + malonyl-[ACP] + H(+) = 3-oxo-(11Z)-octadecenoyl-[ACP] + holo-[ACP] + CO2 [RHEA:55040]
Other members. Genes: DIR46_17140 (A0A2S2DKX0), acpP (DIR46_22620, A0A2S2DNS0)

Pathway: fatty acid biosynthesis (lipid metabolism) in Massilia oculi.
